Organism: Homo sapiens

Components:
- GAS6 (Growth arrest-specific protein 6, UniProt Q14393)
- HENMT1 (Small RNA 2'-O-methyltransferase, UniProt Q5T8I9)
- WFDC11 (Protein WFDC11, UniProt Q8NEX6)
- SUN3 (SUN domain-containing protein 3, UniProt Q8TAQ9)
- MTHFD2L (Bifunctional methylenetetrahydrofolate dehydrogenase/cyclohydrolase 2, mitochondrial, UniProt Q9H903)

hu.MAP: huMAP3_11820.1
Evidence: machine learning method evidence used in automatic assertion (ECO:0008004)

Complex: Predicted complex GAS6-HENMT1-MTHFD2L-SUN3 and others
Complex Portal accession: CPX-15894